Osmoregulated periplasmic glucan (OPG) biosynthesis in Skermanella stibiiresistens SB22

Class: Glycan metabolism. Proteins placed by automatic annotation (unreviewed entries).

Other members. Genes: N825_26375 (W9GRM6), N825_16280 (W9GVN0)
